Cytoskeleton organisation > microtubular network > microtubule dynamics > cortical microtubule organisation > regulatory protein (CORD)
Petunia axillaris, MapMan bin assignment (PLAZA 5.0)

Identifier: 20.1.5.4.2
Parent bin: Cytoskeleton organisation > microtubular network > microtubule dynamics > cortical microtubule organisation

Genes assigned to this bin (8):
Peaxi162Scf00003g02736, Peaxi162Scf00016g02837, Peaxi162Scf00546g00222, Peaxi162Scf00402g00943, Peaxi162Scf00504g00098, Peaxi162Scf00338g00223, Peaxi162Scf00180g00312, Peaxi162Scf00038g01940
